Organism: Rattus norvegicus (translated from human by orthology)
Evidence: text mining, prediction, high-throughput screens or automatic expansion of pathway diagrams; not curated as such by hand

Text-mined or predicted regulation:
Transcription factors without a cited paper, each regulates transcription of [this gene product]: A0A8I5ZMQ8, Fos, Foxa1, Gata2, Gata3, Hnf4a, Mitf, Tfap2c [PAZAR, DoRothEA confidence D]; Rad21 [ENCODE-proximal]

Target: Shoc1
Identifier: A0A0G2JZW6